A KEGG organism pathway
Organism: Psychrobacillus sp. AK 1817 (Prokaryotes > Bacteria > Bacilli > Psychrobacillus)
The steps and any description are KEGG's general ones. This genome's genes are matched to them by orthology.

## Reaction sequence 1 (genes listed for only part of it)
Step 1: Pyruvate => (R)-2-Methylmalate. Reaction R07399. No gene is listed for this step.
Step 2: (R)-2-Methylmalate <=> 2-Methylmaleate. (R)-2-Methylmalate <=> 2-Methylmaleate + H2O (R03896, EC 4.2.1.35). Catalysed by 3-isopropylmalate/(R)-2-methylmalate dehydratase large subunit: leuC (D0S48_07045); 3-isopropylmalate/(R)-2-methylmalate dehydratase small subunit: leuD (D0S48_07040).
Step 3: 2-Methylmaleate <=> D-erythro-3-Methylmalate. 2-Methylmaleate + H2O <=> D-erythro-3-Methylmalate (R03898, EC 4.2.1.35). Catalysed by 3-isopropylmalate/(R)-2-methylmalate dehydratase large subunit: leuC; 3-isopropylmalate/(R)-2-methylmalate dehydratase small subunit: leuD.
Step 4: D-erythro-3-Methylmalate <=> 2-Oxobutanoate. 2-Oxobutanoate + CO2 + NADH + H+ <=> D-erythro-3-Methylmalate + NAD+ (R00994, EC 1.1.1.85). Catalysed by 3-isopropylmalate dehydrogenase: leuB (D0S48_07050).

## Further reactions
* Pyruvate => (S)-2-Acetolactate. (S)-2-Acetolactate + CO2 <=> 2 Pyruvate (R00226, EC 2.2.1.6). Catalysed by acetolactate synthase I/II/III large subunit: ilvB (D0S48_07070), D0S48_10615; acetolactate synthase I/III small subunit: D0S48_07065.
* Itaconate <=> Itaconyl-CoA. ATP + Itaconate + CoA <=> ADP + Orthophosphate + Itaconyl-CoA (R02404, EC 6.2.1.5). Catalysed by succinyl-CoA synthetase alpha subunit: D0S48_05545; succinyl-CoA synthetase beta subunit: D0S48_05550.

Name of this pathway: C5-Branched dibasic acid metabolism - Psychrobacillus sp. AK 1817
KEGG pathway psyh00660
Class: Metabolism > Carbohydrate metabolism
